Organism: Novosphingobium malaysiense. Proteins placed by automatic annotation (unreviewed entries).

Sub-pathway: L-leucine from 3-methyl-2-oxobutanoate
Step 1 of 4: 2-isopropylmalate synthase (EC 2.3.3.13). Genes: leuA (LK12_10075, A0A0B1ZL05)
  3-methyl-2-oxobutanoate + acetyl-CoA + H2O = (2S)-2-isopropylmalate + CoA + H(+) [RHEA:21524]
Step 2 of 4: 3-isopropylmalate dehydratase (EC 4.2.1.33). Genes: leuC (LK12_07545, A0A0B1ZU04), leuD (LK12_07540, A0A0B1ZU19)
  (2R,3S)-3-isopropylmalate = (2S)-2-isopropylmalate [RHEA:32287]
Step 3 of 4: 3-isopropylmalate dehydrogenase (EC 1.1.1.85). Genes: leuB (LK12_14100, A0A0B1ZLS1)
  (2R,3S)-3-isopropylmalate + NAD(+) = 4-methyl-2-oxopentanoate + CO2 + NADH [RHEA:32271]
Step 4 of 4: branched-chain-amino-acid transaminase (EC 2.6.1.42). Genes: LK12_14140 (A0A0B1ZRJ7)
  L-leucine + 2-oxoglutarate = 4-methyl-2-oxopentanoate + L-glutamate [RHEA:18321]
  L-valine + 2-oxoglutarate = 3-methyl-2-oxobutanoate + L-glutamate [RHEA:24813]
  L-isoleucine + 2-oxoglutarate = (S)-3-methyl-2-oxopentanoate + L-glutamate [RHEA:24801]

Pathway: L-leucine biosynthesis (amino-acid biosynthesis) in Novosphingobium malaysiense.
